Peptidoglycan biosynthesis I

Organism: Salvia hispanica
Source: Plant Reactome R-SHI-1119436

Inferred computationally, by protein orthology, from the curated rice pathway; names of forms and residue numbers follow that pathway's proteins.

Part of: Carbohydrate metabolism

Steps, following the curated links (steps without a link are placed after those that make their inputs):

Reaction 1: UDP-N-acetylmuramoylalanine--D-glutamate ligase
UDP-N-acetylmuramoyl-L-alanine + D-Glu + ATP → UDP-N-acetylmuramoyl-L-alanyl-D-glutamate + Pi + ADP
Compartment: cytosol
Catalysed by: g19294, UDP-N-acetylmuramoylalanine-D-glutamate ligase activity (EC 6.3.2.9)
Where:
  D-Glu = D-glutamic acid
  UDP-N-acetylmuramoyl-L-alanyl-D-glutamate = UDP-N-acetylmuramoyl-L-alanyl-D-glutamic acid
Followed by: step 2

Reaction 2: UDP-N-acetylmuramoylalanyl-D-glutamate--2,6-diaminopimelate ligase
UDP-N-acetylmuramoyl-L-alanyl-D-glutamate + meso-diaminopimelate + ATP → UDP-N-acetylmuramoyl-L-alanyl-D-glutamyl-meso-2,6-diaminoheptanedioate + Pi + ADP
Compartment: cytosol
Catalysed by: g19294, UDP-N-acetylmuramoylalanine-D-glutamate ligase activity (EC 6.3.2.9)
Where:
  meso-diaminopimelate = meso-2,6-diaminopimelic acid
  UDP-N-acetylmuramoyl-L-alanyl-D-glutamyl-meso-2,6-diaminoheptanedioate = UDP-N-acetylmuramoyl-L-alanyl-D-gamma-glutamyl-meso-2,6-diaminoheptanedioic acid
Followed by: step 4

Reaction 3: D-alanine--D-alanine ligase
2 D-Ala [cytosol] + ATP [cytosol] → D-alanyl-D-alanine [cytoplasm] + Pi [cytosol] + ADP [cytosol]
Catalysed by: D-alanine--D-alanine ligase [cytosol], D-alanine-D-alanine ligase activity (EC 6.3.2.4)
Where:
  D-Ala = D-alanine
  D-alanine--D-alanine ligase = any of g15055, g6460
Followed by: step 4

Reaction 4: UDP-N-acetylmuramoylalanyl-D-glutamyl-2,6-diaminopimelate--D-alanyl- D-alanine ligase
UDP-N-acetylmuramoyl-L-alanyl-D-glutamyl-meso-2,6-diaminoheptanedioate [cytosol] + D-alanyl-D-alanine [cytoplasm] + ATP [cytosol] → a UDP-N-acetylmuramoyl-pentapeptide [cytosol] + Pi [cytosol] + ADP [cytosol]
Catalysed by: g19294 [cytosol], UDP-N-acetylmuramoylalanine-D-glutamate ligase activity (EC 6.3.2.9)

Reaction 5: UDP-N-acetylglucosamine 1-carboxyvinyltransferase
UDP-GlcNAc + PEP → UDP-GlcNAc-enolpyruvate + Pi
Compartment: cytosol
Catalysed by: UDP-N-acetylglucosamine 1-carboxyvinyltransferase., UDP-N-acetylglucosamine 1-carboxyvinyltransferase activity (EC 2.5.1.7)
Where:
  UDP-GlcNAc = UDP-N-acetyl-alpha-D-glucosamine(2-)
  PEP = phosphonatoenolpyruvate
  UDP-GlcNAc-enolpyruvate = UDP-N-acetyl-3-O-(1-carboxyvinyl)-D-glucosamine
  UDP-N-acetylglucosamine 1-carboxyvinyltransferase. = any of Homologues of UDP-N-acetylglucosamine transferase subunit ALG13 (LOC_OS02G26814.1), Homologues of UDP-N-acetylglucosamine transferase subunit ALG14 (LOC_OS03G30934.1)
  Homologues of UDP-N-acetylglucosamine transferase subunit ALG13 (LOC_OS02G26814.1) = any of g38923, g26194
  Homologues of UDP-N-acetylglucosamine transferase subunit ALG14 (LOC_OS03G30934.1) = any of g34638, g42728

Participating genes (7): g15055, g19294, g26194, g34638, g38923, g42728, g6460